Thiamine metabolism in Enorma timonensis GD5
Subsystem of AGORA2 Enorma timonensis GD5, a genome-scale metabolic model of Enorma timonensis GD5, version 2.01. It holds 8 reactions and 5 genes.

reaction | equation | compartment | EC | gene rule | PMID
4-amino-5-hydroxymethyl-2-methylpyrimidine synthetase | 5-amino-1-(5-phospho-D-ribosyl)imidazole + H2O => 4-Amino-5-hydroxymethyl-2-methylpyrimidine + glycolaldehyde + 0.5 O2 + phosphate | cytosol | - | BN423_RS03660 | -
hydroxymethylpyrimidine kinase (ATP) | 4-Amino-5-hydroxymethyl-2-methylpyrimidine + ATP => 4-Amino-2-methyl-5-phosphomethylpyrimidine + ADP + H+ | cytosol | 2.7.1.49 | BN423_RS03665 | -
phosphomethylpyrimidine kinase | 4-Amino-2-methyl-5-phosphomethylpyrimidine + ATP => 2-Methyl-4-amino-5-hydroxymethylpyrimidine diphosphate + ADP | cytosol | 2.7.4.7 | BN423_RS03665 | -
thiamine-phosphate diphosphorylase | 2-Methyl-4-amino-5-hydroxymethylpyrimidine diphosphate + 4-Methyl-5-(2-phosphoethyl)-thiazole + H+ => Diphosphate + Thiamin monophosphate | cytosol | 2.5.1.3 | BN423_RS08055 | -
4-amino-2-methyl-5-phosphomethylpyrimidine synthetase | 5-amino-1-(5-phospho-D-ribosyl)imidazole + H2O + NAD+ => 4-Amino-2-methyl-5-phosphomethylpyrimidine + 2 Formate + 3 H+ + NADH | cytosol | - | - | -
hydroxyethylthiazole kinase | 4-Methyl-5-(2-hydroxyethyl)-thiazole + ATP => 4-Methyl-5-(2-phosphoethyl)-thiazole + ADP + H+ | cytosol | 2.7.1.50 | BN423_RS08065 | -
thiazole phosphate synthesis | ATP + L-cysteine + 1-deoxy-D-xylulose 5-phosphate + L-tyrosine => 4-Hydroxy-benzyl alcohol + 4-Methyl-5-(2-phosphoethyl)-thiazole + L-alanine + AMP + CO2 + H2O + H+ + Diphosphate | cytosol | - | unknown genes and BN423_RS01815 and unknown gene | -
Thiamin Pyrophosphokinase (Ec 2.7.6.2) | ATP + Thiamin => AMP + H+ + Thiamine diphosphate | cytosol | 2.7.6.2 | - | -